# Phytohormone action > auxin > transport > auxin efflux transporter (ABCB19)

Organism: Brassica napus
Source: MapMan bin assignment (PLAZA 5.0)

Genes assigned to this bin (4):
A06p40290, A09p03820, C07p37780, C09p04050

Identifier: 11.2.4.3
Parent bin: Phytohormone action > auxin > transport
